Organism: Pseudomonas linyingensis. Proteins placed by automatic annotation (unreviewed entries).

Sub-pathway: L-ornithine and urea from L-arginine
Step 1 of 1: arginase (EC 3.5.3.1). Genes: SAMN05216201_10121 (A0A1H6RWS4)
  L-arginine + H2O = urea + L-ornithine [RHEA:20569]

Pathway: urea cycle (nitrogen metabolism) in Pseudomonas linyingensis.
